Selenocysteinyl-tRNA(Sec) biosynthesis in Xenorhabdus szentirmaii DSM 16338

Class: Aminoacyl-tRNA biosynthesis. Proteins placed by automatic annotation (unreviewed entries).

Sub-pathway: L-seryl-tRNA(Sec) from L-serine and tRNA(Sec)
Step 1 of 1: serine--tRNA ligase (EC 6.1.1.11). Genes: serS (XSR1_220004, W1IYB1)
  tRNA(Sec) + L-serine + ATP = L-seryl-tRNA(Sec) + AMP + diphosphate + H(+) [RHEA:42580]
  tRNA(Ser) + L-serine + ATP = L-seryl-tRNA(Ser) + AMP + diphosphate + H(+) [RHEA:12292]

Sub-pathway: selenocysteinyl-tRNA(Sec) from L-seryl-tRNA(Sec) (bacterial route)
Step 1 of 1: L-seryl-tRNA(Sec) selenium transferase (EC 2.9.1.1). Genes: selA (XSR1_40068, W1J2E6)
  L-seryl-tRNA(Sec) + selenophosphate + H(+) = L-selenocysteinyl-tRNA(Sec) + phosphate [RHEA:22728]
